Chromatin organisation > nucleosome remodeling > other chromatin remodeling activities > SSO1653-like group
Lactuca sativa, MapMan bin assignment (PLAZA 5.0)

Identifier: 12.4.8.2
Parent bin: Chromatin organisation > nucleosome remodeling > other chromatin remodeling activities
Child terms with annotated genes: Chromatin organisation > nucleosome remodeling > other chromatin remodeling activities > SSO1653-like group > chromatin remodeling factor (SHPRH) (2); Chromatin organisation > nucleosome remodeling > other chromatin remodeling activities > SSO1653-like group > chromatin remodeling factor (Mot1) (1); Chromatin organisation > nucleosome remodeling > other chromatin remodeling activities > SSO1653-like group > chromatin remodeling factor (ERCC6) (4)

Chromatin organisation > nucleosome remodeling > other chromatin remodeling activities > SSO1653-like group > chromatin remodeling factor (SHPRH) (2):
Lsat_1_v5_gn_1_115460 Lsat_1_v5_gn_2_126780

Chromatin organisation > nucleosome remodeling > other chromatin remodeling activities > SSO1653-like group > chromatin remodeling factor (Mot1) (1):
- Lsat_1_v5_gn_5_59321

Chromatin organisation > nucleosome remodeling > other chromatin remodeling activities > SSO1653-like group > chromatin remodeling factor (ERCC6) (4):
Lsat_1_v5_gn_3_126201, Lsat_1_v5_gn_3_126241, Lsat_1_v5_gn_4_66800, Lsat_1_v5_gn_9_10521
